Pathway: Protein processing in endoplasmic reticulum - Paraburkholderia fungorum
KEGG pathway bfn04141
Organism: Paraburkholderia fungorum (Prokaryotes > Bacteria > Betaproteobacteria > Paraburkholderia)
The steps and any description are KEGG's general ones. This genome's genes are matched to them by orthology.
Class: Genetic Information Processing > Folding, sorting and degradation

Genes:
* OI25_543: hsp90 family protein [K04079]
* OI25_135: hsp20/alpha crystallin family protein [K13993]
* OI25_3506: hsp20/alpha crystallin family protein [K13993]
* OI25_4826: hsp20/alpha crystallin family protein [K13993]
* OI25_4901: hsp20/alpha crystallin family protein [K13993]
* OI25_4911: hsp20/alpha crystallin family protein [K13993]
* OI25_4912: hsp20/alpha crystallin family protein [K13993]
